Organism: Panicum hallii
Source: MapMan bin assignment (PLAZA 5.0)

Genes assigned to this bin (11):
Pahal.1G271400, Pahal.1G275600, Pahal.3G454700, Pahal.3G458300, Pahal.3G458800, Pahal.5G463800, Pahal.6G167900, Pahal.7G163400, Pahal.9G028100, Pahal.9G400800, Pahal.9G495500

MapMan bin: External stimuli response > pathogen > defense mechanisms > systemic acquired resistance (SAR) > regulatory protein (CBP60/SARD)
Identifier: 26.9.3.1.4
Parent bin: External stimuli response > pathogen > defense mechanisms > systemic acquired resistance (SAR)
